Lipoate biosynthesis in Saccharothrix espanaensis DSM 44229

Genome GCF_000328705.1 (Actinomycetota); 2 of 3 orthologous groups present.

- LipA, Lipoate synthase (COG0320; EC 2.8.1.8): BN6_RS07800 (WP_015099024.1, 333 aa)
- LipB, Lipoate-protein ligase B (COG0321; EC 2.3.1.181): BN6_RS07835 (WP_015099031.1, 247 aa)
Not found in this genome: LplA (COG0095)
